(R)-pantothenate biosynthesis in Plectonema cf. radiosum LEGE 06105

Class: Cofactor biosynthesis. Proteins placed by automatic annotation (unreviewed entries).

Sub-pathway: (R)-pantoate from 3-methyl-2-oxobutanoate
Step 1 of 2: 3-methyl-2-oxobutanoate hydroxymethyltransferase (EC 2.1.2.11). Genes: panB (IQ247_24520, A0A8J7JVG8)
  (6R)-5,10-methylene-5,6,7,8-tetrahydrofolate + 3-methyl-2-oxobutanoate + H2O = 2-dehydropantoate + (6S)-5,6,7,8-tetrahydrofolate [RHEA:11824]

Sub-pathway: beta-alanine from L-aspartate
Step 1 of 1: aspartate 1-decarboxylase (EC 4.1.1.11). Genes: panD (IQ247_08625, A0A8J7JTW3)
  L-aspartate + H(+) = beta-alanine + CO2 [RHEA:19497]

Sub-pathway: (R)-pantothenate from (R)-pantoate and beta-alanine
Step 1 of 1: pantoate--beta-alanine ligase (AMP-forming) (EC 6.3.2.1); (d)CMP kinase (EC 2.7.4.25). Genes: panC/cmk (IQ247_18965, A0A8J7F255)
  (R)-pantoate + beta-alanine + ATP = (R)-pantothenate + AMP + diphosphate + H(+) [RHEA:10912]
  CMP + ATP = CDP + ADP [RHEA:11600]
  dCMP + ATP = dCDP + ADP [RHEA:25094]
